EMBL GEMs Vibrio mexicanus CAIM 1540: Transport, extracellular
Organism: Vibrio mexicanus CAIM 1540
28 reactions and 21 genes.
The model file names no subsystems; reactions are grouped by the subsystem or pathway that their identifiers have in BiGG, VMH, KEGG or MetaCyc, so a group may be only a fragment of its pathway.

- Acetaldehyde [extracellular space] ⇌ Acetaldehyde [cytosol]. Acetaldehyde reversible transport, spontaneous (no gene).
- L-Alanine [extracellular space] + H+ [extracellular space] ⇌ L-Alanine [cytosol] + H+ [cytosol]. L alanine reversible transport via proton symport, encoded by WP_047045493.1 or WP_047048551.1.
- L-Alanine [extracellular space] + Sodium [extracellular space] → L-Alanine [cytosol] + Sodium [cytosol]. Alanine-Sodium symporter, encoded by WP_047045736.1.
- L-Aspartate [extracellular space] + 3 H+ [extracellular space] → L-Aspartate [cytosol] + 3 H+ [cytosol]. L-asparate transport via proton symport (3 H), encoded by WP_047044123.1.
- CO2 [extracellular space] ⇌ CO2 [cytosol]. CO2 transporter via diffusion, spontaneous (no gene).
- Deoxyadenosine [extracellular space] + H+ [extracellular space] → Deoxyadenosine [cytosol] + H+ [cytosol]. Deoxyadenosine transport in via proton symport, encoded by WP_047048554.1.
- Deoxycytidine [extracellular space] + H+ [extracellular space] → Deoxycytidine [cytosol] + H+ [cytosol]. Deoxycytidine transport in via proton symport, encoded by WP_047048554.1.
- Deoxyuridine [extracellular space] + H+ [extracellular space] → Deoxyuridine [cytosol] + H+ [cytosol]. Deoxyuridine transport in via proton symport, encoded by WP_047048554.1.
- Ethanolamine [extracellular space] ⇌ Ethanolamine [cytosol]. Ethanolamine transport via diffusion  extracellular, no gene assigned.
- Formate [extracellular space] ⇌ Formate [cytosol]. Formate transport via diffusion, encoded by WP_047043680.1.
- Fumarate [extracellular space] + 3 H+ [extracellular space] → Fumarate [cytosol] + 3 H+ [cytosol]. Fumarate transport via proton symport (3 H), encoded by WP_047044123.1.
- Glycine [extracellular space] + H+ [extracellular space] ⇌ Glycine [cytosol] + H+ [cytosol]. Glycine reversible transport via proton symport, encoded by WP_047048551.1.
- H2O [extracellular space] ⇌ H2O [cytosol]. H2O transport via diffusion, spontaneous (no gene).
- Hydrogen sulfide [extracellular space] ⇌ Hydrogen sulfide [cytosol]. H2St, spontaneous (no gene).
- H+ [extracellular space] + L-Idonate [extracellular space] ⇌ H+ [cytosol] + L-Idonate [cytosol]. L-idonate transport via proton symport, reversible (EC 3.6.3), encoded by WP_047049746.1.
- 3 H+ [extracellular space] + L-Malate [extracellular space] → 3 H+ [cytosol] + L-Malate [cytosol]. Malate transport via proton symport (3 H), encoded by WP_047044123.1.
- H+ [extracellular space] + Melibiose [extracellular space] → H+ [cytosol] + Melibiose [cytosol]. Melibiose transport in via symport, no gene assigned.
- Sodium [cytosol] + H+ [extracellular space] → H+ [cytosol] + Sodium [extracellular space]. Sodium proton antiporter  HNA is 11, encoded by WP_047042531.1 or WP_047042533.1 or WP_047042535.1 or WP_047042536.1 or WP_047042538.1 or WP_047043248.1 or WP_047047760.1.
- 2 Sodium [cytosol] + 3 H+ [extracellular space] → 3 H+ [cytosol] + 2 Sodium [extracellular space]. Sodium proton antiporter (H:NA is 1.5), encoded by WP_047045109.1 or WP_047046426.1.
- Ammonium [extracellular space] ⇌ Ammonium [cytosol]. Ammonia reversible transport, encoded by WP_047049826.1 (can also be spontaneous).
- O2 [extracellular space] ⇌ O2 [cytosol]. O2 transport  diffusion, spontaneous (no gene).
- H+ [extracellular space] + Phosphate [extracellular space] ⇌ H+ [cytosol] + Phosphate [cytosol]. Phosphate reversible transport via symport, encoded by WP_047042097.1 or WP_047048444.1 or WP_047048983.1.
- Sodium [extracellular space] + (R)-Pantothenate [extracellular space] ⇌ Sodium [cytosol] + (R)-Pantothenate [cytosol]. Pantothenate sodium symporter, no gene assigned.
- H+ [extracellular space] + L-Proline [extracellular space] ⇌ H+ [cytosol] + L-Proline [cytosol]. L proline reversible transport via proton symport, encoded by WP_047042428.1.
- Sodium [extracellular space] + L-Proline [extracellular space] → Sodium [cytosol] + L-Proline [cytosol]. Na+/Proline-L symporter, encoded by WP_047042428.1.
- Spermidine [cytosol] + H+ [extracellular space] → H+ [cytosol] + Spermidine [extracellular space]. Spermidine transport out via proton antiport, no gene assigned.
- 3 H+ [extracellular space] + Succinate [extracellular space] → 3 H+ [cytosol] + Succinate [cytosol]. Succintate transport via proton symport (3 H), encoded by WP_047044123.1.
- H+ [extracellular space] + Uridine [extracellular space] → H+ [cytosol] + Uridine [cytosol]. Uridine transport in via proton symport, encoded by WP_047048554.1.